RNA processing > mRNA sequestration > ribonuclease (TSN)
Beta vulgaris, MapMan bin assignment (PLAZA 5.0)

Identifier: 16.8.5
Parent bin: RNA processing > mRNA sequestration

Genes assigned to this bin (1):
- EL10Ac6g13909
